L-valine biosynthesis in Streptomyces caeruleatus

Class: Amino-acid biosynthesis. Proteins placed by automatic annotation (unreviewed entries).

Sub-pathway: L-valine from pyruvate
Step 1 of 4: acetolactate synthase (EC 2.2.1.6). Genes: AQJ67_08840 (A0A101U6F5), AQJ67_08830 (A0A101U6F7)
  2 pyruvate + H(+) = (2S)-2-acetolactate + CO2 [RHEA:25249]
Step 2 of 4: ketol-acid reductoisomerase (NADP(+)) (EC 1.1.1.86); ketol-acid reductoisomerase [NAD(P)(+)] (EC 1.1.1.383). Genes: AQJ67_08825 (A0A101U665)
  (2R)-2,3-dihydroxy-3-methylbutanoate + NADP(+) = (2S)-2-acetolactate + NADPH + H(+) [RHEA:22068]
Step 3 of 4: dihydroxy-acid dehydratase (EC 4.2.1.9). Genes: ilvD (AQJ67_43620, A0A124I5R6)
  (2R)-2,3-dihydroxy-3-methylbutanoate = 3-methyl-2-oxobutanoate + H2O [RHEA:24809]
  (2R,3R)-2,3-dihydroxy-3-methylpentanoate = (S)-3-methyl-2-oxopentanoate + H2O [RHEA:27694]
Step 4 of 4: branched-chain-amino-acid transaminase (EC 2.6.1.42). Genes: AQJ67_34270 (A0A117RKT6)
  L-isoleucine + 2-oxoglutarate = (S)-3-methyl-2-oxopentanoate + L-glutamate [RHEA:24801]
  L-leucine + 2-oxoglutarate = 4-methyl-2-oxopentanoate + L-glutamate [RHEA:18321]
  L-valine + 2-oxoglutarate = 3-methyl-2-oxobutanoate + L-glutamate [RHEA:24813]
